Disease: glycogen storage disease XIII
Species: Mus musculus
Database: Rat Genome Database disease ontology annotations
Description: A glycogen storage disease that has material basis in homozygous or compound heterozygous mutation in the ENO3 gene, which encodes beta-enolase, on chromosome 17p13.
Identifier: DOID:0061288
Synonyms: ENO3-RELATED CONDITION; Enolase 3 Deficiency; Enolase-Beta Deficiency; GLYCOGEN STORAGE DISEASE DUE TO MUSCLE BETA-ENOLASE DEFICIENCY; GSD13; GSD XIII
Parent terms: is a autosomal recessive disease; is a glycogen storage disease
Evidence codes: ISO sequence orthology

Genes annotated directly (1):
- Eno3 (enolase 3, beta muscle): ISO from CTD; ISO from OMIM; ISO from ClinVar PMID:25267339
